A KEGG organism pathway
Organism: Natronomonas halophila (Prokaryotes > Archaea > Methanobacteriota > Natronomonas)
Derived from the reference map by orthology, which does not show that the pathway is active here.
Only part of this genome's gene assignments is listed here.

Reactions:
Glutaryl-CoA => Crotonoyl-CoA. Glutaryl-CoA + Electron-transferring flavoprotein <=> Crotonoyl-CoA + Reduced electron-transferring flavoprotein + CO2 (R02488, EC 1.3.8.6). Catalysed by glutaryl-CoA dehydrogenase: HWV23_08860.
Acetoacetyl-CoA => Acetyl-CoA. 2 Acetyl-CoA <=> CoA + Acetoacetyl-CoA (R00238, EC 2.3.1.9). Catalysed by acetyl-CoA C-acetyltransferase: HWV23_01085, HWV23_05045, HWV23_15115, HWV23_16210.
Enzyme N6-(dihydrolipoyl)lysine => Enzyme N6-(lipoyl)lysine. Enzyme N6-(dihydrolipoyl)lysine + NAD+ <=> Enzyme N6-(lipoyl)lysine + NADH + H+ (R07618, EC 1.8.1.4). Catalysed by dihydrolipoyl dehydrogenase: lpdA (HWV23_09575).
(S)-5-Amino-3-oxohexanoic acid => Acetoacetate + L-3-Aminobutyryl-CoA. (S)-5-Amino-3-oxohexanoic acid + Acetyl-CoA <=> L-3-Aminobutyryl-CoA + Acetoacetate (R10564, EC 2.3.1.247). Catalysed by 3-keto-5-aminohexanoate cleavage enzyme: HWV23_15145.
4-Trimethylammoniobutanal => 4-Trimethylammoniobutanoate. 4-Trimethylammoniobutanal + NAD+ + H2O <=> 4-Trimethylammoniobutanoate + NADH + H+ (R03283, EC 1.2.1.3). Catalysed by aldehyde dehydrogenase (NAD+): HWV23_05675, HWV23_07265, HWV23_12660.

The pathway described above: Lysine degradation - Natronomonas halophila
KEGG pathway nho00310
Class: Metabolism > Amino acid metabolism
